Organism: Cucumis sativus L.
Source: MapMan bin assignment (PLAZA 5.0)

Genes assigned to this bin (2):
- CsaV3_2G014770
- CsaV3_2G016280

MapMan bin: Protein biosynthesis > aminoacyl-tRNA synthetase activities > glutamine-tRNA ligase
Identifier: 17.2.6
Parent bin: Protein biosynthesis > aminoacyl-tRNA synthetase activities
